Lipoprotein biosynthesis (signal peptide cleavage) in Falsigemmobacter faecalis

Class: Protein modification. Proteins placed by automatic annotation (unreviewed entries).

Other members. Genes: lspA (EG244_10170, A0A3P3DJR5), lspA (EG244_10490, A0A3P3DKS0), lspA (EG244_02380, A0A3P3DUM1)
